L-histidine biosynthesis in Mediterraneibacter catenae

Class: Amino-acid biosynthesis. Proteins placed by automatic annotation (unreviewed entries).

Sub-pathway: L-histidine from 5-phospho-alpha-D-ribose 1-diphosphate
Step 1 of 9: ATP phosphoribosyltransferase (EC 2.4.2.17). Genes: hisG (FNY66_06955, A0A5M9I2P4)
  1-(5-phospho-beta-D-ribosyl)-ATP + diphosphate = 5-phospho-alpha-D-ribose 1-diphosphate + ATP [RHEA:18473]
Step 3 of 9: phosphoribosyl-AMP cyclohydrolase (EC 3.5.4.19); phosphoribosyl-ATP diphosphatase (EC 3.6.1.31). Genes: hisI (FNY66_06970, A0A5M9HXU9)
  1-(5-phospho-beta-D-ribosyl)-5'-AMP + H2O = 1-(5-phospho-beta-D-ribosyl)-5-[(5-phospho-beta-D-ribosylamino)methylideneamino]imidazole-4-carboxamide [RHEA:20049]
  1-(5-phospho-beta-D-ribosyl)-ATP + H2O = 1-(5-phospho-beta-D-ribosyl)-5'-AMP + diphosphate + H(+) [RHEA:22828]
Step 5 of 9: imidazole glycerol-phosphate synthase (EC 4.3.2.10). Genes: hisF (FNY66_08670, A0A5M9HWQ3)
  5-[(5-phospho-1-deoxy-D-ribulos-1-ylimino)methylamino]-1-(5-phospho-beta-D-ribosyl)imidazole-4-carboxamide + L-glutamine = D-erythro-1-(imidazol-4-yl)glycerol 3-phosphate + 5-amino-1-(5-phospho-beta-D-ribosyl)imidazole-4-carboxamide + L-glutamate + H(+) [RHEA:24793]
Step 5 of 9: imidazole glycerol-phosphate synthase (EC 4.3.2.10); glutaminase (EC 3.5.1.2). Genes: hisH (FNY66_08665, A0A5M9I0X9)
  5-[(5-phospho-1-deoxy-D-ribulos-1-ylimino)methylamino]-1-(5-phospho-beta-D-ribosyl)imidazole-4-carboxamide + L-glutamine = D-erythro-1-(imidazol-4-yl)glycerol 3-phosphate + 5-amino-1-(5-phospho-beta-D-ribosyl)imidazole-4-carboxamide + L-glutamate + H(+) [RHEA:24793]
  L-glutamine + H2O = L-glutamate + NH4(+) [RHEA:15889]
Step 6 of 9: imidazoleglycerol-phosphate dehydratase (EC 4.2.1.19). Genes: hisB (FNY66_06965, A0A5M9HY35)
  D-erythro-1-(imidazol-4-yl)glycerol 3-phosphate = 3-(imidazol-4-yl)-2-oxopropyl phosphate + H2O [RHEA:11040]
Step 7 of 9: histidinol-phosphate transaminase (EC 2.6.1.9). Genes: hisC (FNY66_02065, A0A5M9I4F6)
  L-histidinol phosphate + 2-oxoglutarate = 3-(imidazol-4-yl)-2-oxopropyl phosphate + L-glutamate [RHEA:23744]
Step 8 of 9: histidinol-phosphatase (EC 3.1.3.15). Genes: FNY66_11990 (A0A5M9HUT2)
  L-histidinol phosphate + H2O = L-histidinol + phosphate [RHEA:14465]
Step 9 of 9: histidinol dehydrogenase (EC 1.1.1.23). Genes: hisD (FNY66_06960, A0A5M9I1B7)
  L-histidinol + 2 NAD(+) + H2O = L-histidine + 2 NADH + 3 H(+) [RHEA:20641]

Not placed at a step:
Other members. Genes: hisZ (FNY66_06950, A0A5M9HX92)
